Target: Supt20h
Organism: Rattus norvegicus (translated from human by orthology)
Identifier: A0A8I6G6T8

Regulation collected from pathway and interaction resources:
Binding partners, no direction known: A6J690 [HPRD, SPIKE; PMID 16713569]; A6JJR8 [HINT, HPRD, IntAct, Lit-BM-17, SPIKE; PMID 16751104, 20936779, 21988832, 19893488, 17145710]; Atxn1 [HPRD, IntAct, SPIKE; PMID 16713569, 32814053]